A KEGG organism pathway
Organism: Salmo trutta (river trout) (Eukaryotes > Animals > Fishes > other Teleostei)
Derived from the reference map by orthology, which does not show that the pathway is active here.

Interactions and regulation (reference wiring, genes placed by orthology):
Key: -> activation, -| inhibition, => induced expression, =| repressed expression, --- binding, -+- dissociation, ..> indirect effect, -/- lost interaction, ... state change.
115148215 [INS]/115153684 [INS]/115190165 [INS] -> 115157526 [INSR] group (115157526 [INSR], 115158830 [INSR], 115169288 [INSR], 115192162 [INSR])
115157526 [INSR] group -> irs1 group (irs1, irs2a, 115148954 [IRS1], 115154413 [IRS1], 115194272 [IRS1], 115198274 [IRS1], 115155832 [IRS2], 115161187 [IRS2], 115194642 [IRS2], 115195908 [IRS2], 115198586 [IRS2], 115202642 [IRS2])
irs1 group -> pik3ca group (pik3ca, pik3cd, pik3r1, 115156658 [PIK3CA_B_D], 115163651 [PIK3CA_B_D], 115170061 [PIK3CA_B_D], 115206538 [PIK3CA_B_D], 115151679 [PIK3R1_2_3], 115156743 [PIK3R1_2_3], 115157257 [PIK3R1_2_3], 115158103 [PIK3R1_2_3], 115158753 [PIK3R1_2_3], 115167650 [PIK3R1_2_3], 115169527 [PIK3R1_2_3], 115169950 [PIK3R1_2_3], 115192204 [PIK3R1_2_3], 115203963 [PIK3R1_2_3])
pik3ca group -> Phosphatidylinositol-3,4,5-trisphosphate
Phosphatidylinositol-3,4,5-trisphosphate -> akt2 group (akt2, akt3a, 115154910 [AKT], 115162386 [AKT], 115172667 [AKT], 115174699 [AKT], 115178760 [AKT], 115191758 [AKT], 115204542 [AKT], 115206563 [AKT], 115208587 [AKT])
akt2 group -> adcy2b group (adcy2b, adcy5, adcy6a, adcy8, 115157130 [ADCY1], 115158652 [ADCY1], 115169640 [ADCY1], 115175633 [ADCY2], 115175579 [ADCY3], 115177411 [ADCY3], 115191681 [ADCY3], 115160940 [ADCY5], 115165462 [ADCY6], 115167808 [ADCY6], 115168355 [ADCY6], 115167552 [ADCY7], 115203287 [ADCY7], si:ch211-132f19.7, 115147400 [ADCY9], 115171775 [ADCY9], 115178829 [ADCY9], 115206444 [ADCY9])
akt2 group -| foxo1 group (foxo1, foxo1a, foxo3a, foxo3b, 115197216 [FOXO1], 115161985 [FOXO3], 115174430 [FOXO3]) (phosphorylation)
akt2 group -> mtor group (mtor, rptor, 115171487 [AKT1S1], 115203079 [AKT1S1]) (phosphorylation)
akt2 group -> prkaa2 group (prkaa2, prkab1a, prkag2a, prkag3b, prkag3a, 115158481 [PRKAA], 115159798 [PRKAA], 115203857 [PRKAA], 115157437 [PRKAB], 115164642 [PRKAB], 115169364 [PRKAB], 115150573 [PRKAG], 115157105 [PRKAG], 115169670 [PRKAG], 115195541 [PRKAG], 115195933 [PRKAG], 115207836 [PRKAG]) (indirect effect)
adcy2b group -> 3',5'-Cyclic AMP
3',5'-Cyclic AMP -> prkacba group (prkacba, 115157154 [PKA], 115169621 [PKA], 115171557 [PKA], 115178387 [PKA], 115181703 [PKA], 115204162 [PKA])
prkacba group -| foxo1 group (phosphorylation)
foxo1 group => sod2; cat/115178817 [katE]/115208531 [katE]; 115176684 [ATG5]/115179301 [ATG5]
prkaa2 group -| mtor group
mtor group -> rps6kb1a group (rps6kb1a, 115154330 [RPS6KB], 115163489 [RPS6KB], 115191963 [RPS6KB], 115202102 [RPS6KB], 115206403 [RPS6KB]) (phosphorylation)
115180501 [IGF1]/115198940 [IGF1] -> igf1ra group (igf1ra, 115151978 [IGF1R], 115182685 [IGF1R], 115203659 [IGF1R])
igf1ra group -> 115152114 [HRAS] group (115152114 [HRAS], 115197299 [HRAS], 115152163 [KRAS], 115171866 [KRAS], 115197360 [KRAS], 115207704 [KRAS])
115152114 [HRAS] group -> pik3ca group
115148215 [INS] group (115148215 [INS], 115153684 [INS], 115190165 [INS], 115180501 [IGF1], 115198940 [IGF1]) -> igf1ra group
igf1ra group -> 115148954 [IRS1] group (irs1, 115148954 [IRS1], 115154413 [IRS1], 115194272 [IRS1], 115198274 [IRS1]); pik3ca group
115148954 [IRS1] group -> pik3ca group
akt2 group -| foxo3a group (foxo3a, foxo3b, 115161985 [FOXO3], 115174430 [FOXO3]) (phosphorylation)
akt2 group -> mtor/rptor (phosphorylation)
foxo3a group => sod2/115153809 [SOD1]/115204664 [SOD1]; hspa8 group (hspa8, hsc70, 115148666 [HSPA1_6_8], 115163470 [HSPA1_6_8], 115165335 [HSPA1_6_8], 115168683 [HSPA1_6_8], 115171104 [HSPA1_6_8], 115171105 [HSPA1_6_8], 115197763 [HSPA1_6_8], 115197774 [HSPA1_6_8], 115197784 [HSPA1_6_8], 115197794 [HSPA1_6_8], 115197807 [HSPA1_6_8], 115197823 [HSPA1_6_8], 115197839 [HSPA1_6_8], 115197855 [HSPA1_6_8], 115206388 [HSPA1_6_8])
mtor/rptor -> rps6kb1a group (phosphorylation)
mtor/rptor -| eif4ebp2/115153342 [EIF4EBP2]
eif4ebp2/115153342 [EIF4EBP2] => sod2/115153809 [SOD1]/115204664 [SOD1]; hspa8 group
115152999 [SIRT1]/115194015 [SIRT1] -> foxo1 group
prkaa2 group -| mtor/rptor
115162437 [HDAC1_2] group (115162437 [HDAC1_2], 115172722 [HDAC1_2], 115174133 [HDAC1_2], 115176317 [HDAC1_2], 115194183 [HDAC1_2]) -| 115152999 [SIRT1]/115194015 [SIRT1] (indirect effect)
115157526 [INSR] group -> 115148954 [IRS1] group; pik3cd group (pik3ca, pik3cd, 115156658 [PIK3CA_B_D], 115163651 [PIK3CA_B_D], 115170061 [PIK3CA_B_D], 115206538 [PIK3CA_B_D])
115148954 [IRS1] group -> pik3cd group
pik3cd group -> Phosphatidylinositol-3,4,5-trisphosphate
foxo3a group => sod2; cat/115178817 [katE]/115208531 [katE]
115152999 [SIRT1]/115194015 [SIRT1] -> foxo3a group

Genes:
115156658: phosphatidylinositol-4,5-bisphosphate 3-kinase catalytic subunit alpha/beta/delta [K00922; EC 2.7.1.153]
pik3ca (115158422): phosphatidylinositol 4,5-bisphosphate 3-kinase catalytic subunit alpha isoform isoform X1 [K00922; EC 2.7.1.153]
115163651: phosphatidylinositol-4,5-bisphosphate 3-kinase catalytic subunit alpha/beta/delta [K00922; EC 2.7.1.153]
pik3cd (115165908): phosphatidylinositol 4,5-bisphosphate 3-kinase catalytic subunit delta isoform isoform X1 [K00922; EC 2.7.1.153]
115170061: phosphatidylinositol-4,5-bisphosphate 3-kinase catalytic subunit alpha/beta/delta [K00922; EC 2.7.1.153]
115206538: phosphatidylinositol-4,5-bisphosphate 3-kinase catalytic subunit alpha/beta/delta [K00922; EC 2.7.1.153]
115151679: phosphoinositide-3-kinase regulatory subunit alpha/beta/delta [K02649]
115156743: phosphoinositide-3-kinase regulatory subunit alpha/beta/delta [K02649]
115157257: phosphoinositide-3-kinase regulatory subunit alpha/beta/delta [K02649]
115158103: phosphoinositide-3-kinase regulatory subunit alpha/beta/delta [K02649]
115158753: phosphoinositide-3-kinase regulatory subunit alpha/beta/delta [K02649]
pik3r1 (115159695): phosphoinositide-3-kinase regulatory subunit alpha/beta/delta [K02649]
115167650: phosphoinositide-3-kinase regulatory subunit alpha/beta/delta [K02649]
115169527: phosphoinositide-3-kinase regulatory subunit alpha/beta/delta [K02649]
115169950: phosphoinositide-3-kinase regulatory subunit alpha/beta/delta [K02649]
115192204: phosphoinositide-3-kinase regulatory subunit alpha/beta/delta [K02649]
115203963: phosphoinositide-3-kinase regulatory subunit alpha/beta/delta [K02649]
115152114: GTPase HRas [K02833]
115197299: GTPase HRas [K02833]
115148666: heat shock cognate 70 kDa protein [K03283]
hspa8 (115154159): heat shock cognate 71 kDa protein [K03283]
115163470: heat shock cognate 70 kDa protein [K03283]
hsc70 (115164250): heat shock cognate 71 kDa protein [K03283]
115165335: heat shock 70 kDa protein-like [K03283]
115168683: heat shock 70 kDa protein isoform X1 [K03283]
115171104: heat shock 70 kDa protein-like [K03283]
115171105: heat shock 70 kDa protein-like [K03283]
115197763: heat shock 70 kDa protein-like [K03283]
115197774: heat shock 70 kDa protein-like [K03283]
115197784: heat shock 70 kDa protein-like [K03283]
115197794: heat shock 70 kDa protein [K03283]
115197807: heat shock 70 kDa protein [K03283]
115197823: heat shock 70 kDa protein [K03283]
115197839: LOW QUALITY PROTEIN: heat shock 70 kDa protein-like [K03283]
115197855: heat shock 70 kDa protein [K03283]
115206388: heat shock cognate 70 kDa protein [K03283]
clpb (115206598): ATP-dependent Clp protease ATP-binding subunit ClpB [K03695]
115178817: catalase-like [K03781; EC 1.11.1.6]
cat (115197208): catalase isoform X1 [K03781; EC 1.11.1.6]
115208531: catalase-like [K03781; EC 1.11.1.6]
115157154: cAMP-dependent protein kinase catalytic subunit beta isoform X1 [K04345; EC 2.7.11.11]
prkacba (115157937): cAMP-dependent protein kinase catalytic subunit beta isoform X1 [K04345; EC 2.7.11.11]
115169621: cAMP-dependent protein kinase catalytic subunit beta-like isoform X1 [K04345; EC 2.7.11.11]
115171557: cAMP-dependent protein kinase catalytic subunit alpha isoform X1 [K04345; EC 2.7.11.11]
115178387: cAMP-dependent protein kinase catalytic subunit alpha-like [K04345; EC 2.7.11.11]
115181703: cAMP-dependent protein kinase catalytic subunit alpha [K04345; EC 2.7.11.11]
115204162: cAMP-dependent protein kinase catalytic subunit alpha isoform X1 [K04345; EC 2.7.11.11]
115154910: RAC-beta serine/threonine-protein kinase-like [K04456; EC 2.7.11.1]
115162386: RAC-alpha serine/threonine-protein kinase-like isoform X1 [K04456; EC 2.7.11.1]
akt2 (115163684): RAC-beta serine/threonine-protein kinase-like [K04456; EC 2.7.11.1]
115172667: RAC-alpha serine/threonine-protein kinase-like [K04456; EC 2.7.11.1]
115174699: RAC-alpha serine/threonine-protein kinase isoform X1 [K04456; EC 2.7.11.1]
115178760: RAC-gamma serine/threonine-protein kinase-like [K04456; EC 2.7.11.1]
115191758: RAC-alpha serine/threonine-protein kinase isoform X1 [K04456; EC 2.7.11.1]
akt3a (115201509): RAC-gamma serine/threonine-protein kinase isoform X1 [K04456; EC 2.7.11.1]
115204542: RAC-beta serine/threonine-protein kinase-like isoform X1 [K04456; EC 2.7.11.1]
115206563: RAC-beta serine/threonine-protein kinase [K04456; EC 2.7.11.1]
115208587: RAC-gamma serine/threonine-protein kinase-like [K04456; EC 2.7.11.1]
115148215: insulin [K04526]
115153684: insulin [K04526]
115190165: insulin [K04526]
115157526: insulin receptor-like isoform X1 [K04527; EC 2.7.10.1]
115158830: insulin receptor-like isoform X1 [K04527; EC 2.7.10.1]
115169288: insulin receptor-like [K04527; EC 2.7.10.1]
115192162: insulin receptor-like [K04527; EC 2.7.10.1]
sod2 (115174463): superoxide dismutase [Mn], mitochondrial [K04564; EC 1.15.1.1]
115153809: superoxide dismutase [Cu-Zn]-like [K04565; EC 1.15.1.1]
115204664: superoxide dismutase [Cu-Zn]-like [K04565; EC 1.15.1.1]
rps6kb1a (115148872): ribosomal protein S6 kinase beta-1-like isoform X1 [K04688; EC 2.7.11.1]
115154330: ribosomal protein S6 kinase beta-1-like isoform X1 [K04688; EC 2.7.11.1]
115163489: ribosomal protein S6 kinase beta-1-like [K04688; EC 2.7.11.1]
115191963: ribosomal protein S6 kinase beta-2-like isoform X1 [K04688; EC 2.7.11.1]
115202102: ribosomal protein S6 kinase beta-2-like isoform X1 [K04688; EC 2.7.11.1]
115206403: ribosomal protein S6 kinase beta-1-like isoform X1 [K04688; EC 2.7.11.1]
115151978: insulin-like growth factor 1 receptor [K05087; EC 2.7.10.1]
115182685: insulin-like growth factor 1 receptor [K05087; EC 2.7.10.1]
igf1ra (115196778): insulin-like growth factor 1 receptor [K05087; EC 2.7.10.1]
115203659: insulin-like growth factor 1 receptor isoform X1 [K05087; EC 2.7.10.1]
115180501: insulin-like growth factor 1 [K05459]
115198940: insulin-like growth factor 1 [K05459]
115162437: probable histone deacetylase 1-B [K06067; EC 3.5.1.98]
115172722: probable histone deacetylase 1-B [K06067; EC 3.5.1.98]
115174133: probable histone deacetylase 1-B [K06067; EC 3.5.1.98]
115176317: probable histone deacetylase 1-B [K06067; EC 3.5.1.98]
115194183: histone deacetylase 2 [K06067; EC 3.5.1.98]
115155832: insulin receptor substrate 2 [K07187]
115161187: insulin receptor substrate 2 [K07187]
irs2a (115179428): insulin receptor substrate 2 [K07187]
115194642: insulin receptor substrate 2 [K07187]
115195908: insulin receptor substrate 2 [K07187]
115198586: insulin receptor substrate 2 [K07187]
115202642: insulin receptor substrate 2 [K07187]
115158481: 5'-AMP-activated protein kinase catalytic subunit alpha-2-like isoform X1 [K07198; EC 2.7.11.31]
115159798: 5'-AMP-activated protein kinase catalytic subunit alpha-1-like [K07198; EC 2.7.11.31]
prkaa2 (115192416): 5'-AMP-activated protein kinase catalytic subunit alpha-2 isoform X1 [K07198; EC 2.7.11.31]
115203857: 5'-AMP-activated protein kinase catalytic subunit alpha-1-like [K07198; EC 2.7.11.31]
115157437: 5'-AMP-activated protein kinase, regulatory beta subunit [K07199]
prkab1a (115159480): 5'-AMP-activated protein kinase, regulatory beta subunit [K07199]
115164642: 5'-AMP-activated protein kinase, regulatory beta subunit [K07199]
115169364: 5'-AMP-activated protein kinase, regulatory beta subunit [K07199]
prkag2a (115150471): 5'-AMP-activated protein kinase, regulatory gamma subunit [K07200]
115150573: 5'-AMP-activated protein kinase, regulatory gamma subunit [K07200]
prkag3b (115155428): 5'-AMP-activated protein kinase, regulatory gamma subunit [K07200]
115157105: 5'-AMP-activated protein kinase, regulatory gamma subunit [K07200]
115169670: 5'-AMP-activated protein kinase, regulatory gamma subunit [K07200]
prkag3a (115179841): 5'-AMP-activated protein kinase, regulatory gamma subunit [K07200]
115195541: 5'-AMP-activated protein kinase, regulatory gamma subunit [K07200]
115195933: 5'-AMP-activated protein kinase, regulatory gamma subunit [K07200]
115207836: 5'-AMP-activated protein kinase, regulatory gamma subunit [K07200]
foxo1 (115154939): forkhead box protein O1 [K07201]
foxo1a (115163933): forkhead box protein O1 [K07201]
115197216: forkhead box protein O1 [K07201]
mtor (115166084): serine/threonine-protein kinase mTOR isoform X1 [K07203; EC 2.7.11.1]
rptor (115208651): regulatory-associated protein of mTOR isoform X1 [K07204]
115152163: GTPase KRas [K07827]
115171866: GTPase KRas [K07827]
115197360: GTPase KRas [K07827]
115207704: GTPase KRas [K07827]
115157130: adenylate cyclase 1 [K08041; EC 4.6.1.1]
115158652: adenylate cyclase 1 [K08041; EC 4.6.1.1]
115169640: adenylate cyclase 1 [K08041; EC 4.6.1.1]
adcy2b (115173833): adenylate cyclase 2 [K08042; EC 4.6.1.1]
115175633: adenylate cyclase 2 [K08042; EC 4.6.1.1]
115175579: adenylate cyclase 3 [K08043; EC 4.6.1.1]
115177411: adenylate cyclase 3 [K08043; EC 4.6.1.1]
115191681: adenylate cyclase 3 [K08043; EC 4.6.1.1]
adcy5 (115155606): adenylate cyclase 5 [K08045; EC 4.6.1.1]
115160940: adenylate cyclase 5 [K08045; EC 4.6.1.1]
115165462: adenylate cyclase 6 [K08046; EC 4.6.1.1]
adcy6a (115166185): adenylate cyclase 6 [K08046; EC 4.6.1.1]
115167808: adenylate cyclase 6 [K08046; EC 4.6.1.1]
115168355: adenylate cyclase 6 [K08046; EC 4.6.1.1]
115167552: adenylate cyclase 7 [K08047; EC 4.6.1.1]
115203287: adenylate cyclase 7 [K08047; EC 4.6.1.1]
adcy8 (115156513): adenylate cyclase type 8 isoform X1 [K08048; EC 4.6.1.1]
si:ch211-132f19.7 (115161910): adenylate cyclase 8 [K08048; EC 4.6.1.1]
115147400: adenylate cyclase 9 [K08049; EC 4.6.1.1]
115171775: adenylate cyclase 9 [K08049; EC 4.6.1.1]
115178829: adenylate cyclase 9 [K08049; EC 4.6.1.1]
115206444: adenylate cyclase 9 [K08049; EC 4.6.1.1]
115176684: autophagy protein 5 [K08339]
115179301: autophagy protein 5 [K08339]
115161985: forkhead box protein O3 [K09408]
foxo3a (115172236): forkhead box protein O3 [K09408]
115174430: forkhead box protein O3 [K09408]
foxo3b (115176439): forkhead box protein O3 [K09408]
115152999: NAD-dependent protein deacetylase sirtuin-1 [K11411; EC 2.3.1.286]
115194015: NAD-dependent protein deacetylase sirtuin-1 [K11411; EC 2.3.1.286]
115148954: insulin receptor substrate 1 [K16172]
115154413: insulin receptor substrate 1 [K16172]
115194272: insulin receptor substrate 1 [K16172]
115198274: insulin receptor substrate 1 [K16172]
irs1 (115205827): insulin receptor substrate 1 isoform X1 [K16172]
115171487: proline-rich AKT1 substrate 1 [K16184]
115203079: proline-rich AKT1 substrate 1 [K16184]
115153342: eukaryotic translation initiation factor 4E binding protein 2 [K18644]
eif4ebp2 (115193616): eukaryotic translation initiation factor 4E binding protein 2 [K18644]

This pathway is Longevity regulating pathway - multiple species - Salmo trutta (river trout).
KEGG pathway stru04213
Class: Organismal Systems > Aging
